EMBL GEMs Methylibium petroleiphilum PM1: Pyrimidine metabolism
Organism: Methylibium petroleiphilum PM1
3 reactions and 3 genes.
The model file names no subsystems; reactions are grouped by the subsystem or pathway that their identifiers have in BiGG, VMH, KEGG or MetaCyc, so a group may be only a fragment of its pathway.

reaction | equation | compartment | EC | gene rule | PMID
DCMP deaminase | DCMP + H+ + H2O <-> DUMP + Ammonium | cytosol | 3.5.4.12 | WP_011828136.1 or WP_011828800.1 | -
DCTP deaminase | CTP + H+ + H2O -> Ammonium + UTP | cytosol | 3.5.4.13 | WP_011828775.1 | -
Uridine kinase (ITP:Uridine) | ITP + Uridine -> H+ + IDP + UMP | cytosol | 2.7.1.48 | - | -